Organism: Teichococcus deserti. Proteins placed by automatic annotation (unreviewed entries).

Member: cytochrome-c oxidase (EC 7.1.1.9). Genes: BKE38_26910 (A0A1V2GUI5), BKE38_24925 (A0A1V2GVI4), BKE38_16775 (A0A1V2GZM8), BKE38_11725 (A0A1V2H2U4), BKE38_13560 (A0A1V2H3W2)
  4 Fe(II)-[cytochrome c] + O2 + 8 H(+)(in) = 4 Fe(III)-[cytochrome c] + 2 H2O + 4 H(+)(out) [RHEA:11436]
Other members. Genes: BKE38_24935 (A0A1V2GW51)

Pathway: oxidative phosphorylation (energy metabolism) in Teichococcus deserti.
